(S)-3-hydroxy-3-methylglutaryl-CoA degradation in Rhododendron williamsianum

Class: Metabolic intermediate metabolism. Proteins placed by automatic annotation (unreviewed entries).

Sub-pathway: acetoacetate from (S)-3-hydroxy-3-methylglutaryl-CoA
Step 1 of 1: hydroxymethylglutaryl-CoA lyase (EC 4.1.3.4). Genes: C3L33_05966 (A0A6A4LVQ2)
  (3S)-3-hydroxy-3-methylglutaryl-CoA = acetoacetate + acetyl-CoA [RHEA:24404]
